Organism: Circinella minor. Proteins placed by automatic annotation (unreviewed entries).

Sub-pathway: dimethylallyl diphosphate from isopentenyl diphosphate
Step 1 of 1: isopentenyl-diphosphate Delta-isomerase (EC 5.3.3.2). Genes: INT45_007317 (A0A8H7VKR0)
  isopentenyl diphosphate = dimethylallyl diphosphate [RHEA:23284]

Pathway: dimethylallyl diphosphate biosynthesis (isoprenoid biosynthesis) in Circinella minor.
